Lipopolysaccharide biosynthesis - Xanthomonas sp. SS
KEGG pathway xas00540
Organism: Xanthomonas sp. SS (Prokaryotes > Bacteria > other Gammaproteobacteria > Xanthomonas)
Derived from the reference map by orthology, which does not show that the pathway is active here.
Class: Metabolism > Glycan biosynthesis and metabolism

KDO2-lipid A biosynthesis, Raetz pathway, LpxL-LpxM type (module M00060, partly present):
(1) UDP-N-acetyl-alpha-D-glucosamine => UDP-3-O-(3-hydroxytetradecanoyl)-N-acetylglucosamine. (3R)-3-Hydroxytetradecanoyl-[acyl-carrier protein] + UDP-N-acetyl-alpha-D-glucosamine <=> Acyl-carrier protein + UDP-3-O-(3-hydroxytetradecanoyl)-N-acetylglucosamine (R04567, EC 2.3.1.129). Catalysed by UDP-N-acetylglucosamine acyltransferase: HEP74_01502.
(2) UDP-3-O-(3-hydroxytetradecanoyl)-N-acetylglucosamine => UDP-3-O-(3-hydroxytetradecanoyl)-D-glucosamine. UDP-3-O-(3-hydroxytetradecanoyl)-N-acetylglucosamine + H2O <=> UDP-3-O-(3-hydroxytetradecanoyl)-D-glucosamine + Acetate (R04587, EC 3.5.1.108). Catalysed by UDP-3-O-[3-hydroxymyristoyl] N-acetylglucosamine deacetylase: HEP74_03404.
(3) UDP-3-O-(3-hydroxytetradecanoyl)-D-glucosamine => UDP-2,3-bis(3-hydroxytetradecanoyl)glucosamine. UDP-3-O-(3-hydroxytetradecanoyl)-D-glucosamine + (3R)-3-Hydroxytetradecanoyl-[acyl-carrier protein] <=> UDP-2,3-bis(3-hydroxytetradecanoyl)glucosamine + Acyl-carrier protein (R04550, EC 2.3.1.191). Catalysed by UDP-3-O-[3-hydroxymyristoyl] glucosamine N-acyltransferase: HEP74_01504.
(4) UDP-2,3-bis(3-hydroxytetradecanoyl)glucosamine => Lipid X. UDP-2,3-bis(3-hydroxytetradecanoyl)glucosamine + H2O <=> UMP + Lipid X (R04549, EC 3.6.1.54). Catalysed by UDP-2,3-diacylglucosamine hydrolase: HEP74_03124.
(5) UDP-2,3-bis(3-hydroxytetradecanoyl)glucosamine + Lipid X => Lipid A disaccharide. UDP-2,3-bis(3-hydroxytetradecanoyl)glucosamine + Lipid X <=> UDP + Lipid A disaccharide (R04606, EC 2.4.1.182). Catalysed by lipid-A-disaccharide synthase: HEP74_01501.
(6) Lipid A disaccharide => 2,3,2'3'-Tetrakis(3-hydroxytetradecanoyl)-D-glucosaminyl-1,6-beta-D-glucosamine 1,4'-bisphosphate. ATP + Lipid A disaccharide <=> ADP + 2,3,2'3'-Tetrakis(3-hydroxytetradecanoyl)-D-glucosaminyl-1,6-beta-D-glucosamine 1,4'-bisphosphate (R04657, EC 2.7.1.130). Catalysed by tetraacyldisaccharide 4'-kinase: HEP74_02433.
(7) 2,3,2'3'-Tetrakis(3-hydroxytetradecanoyl)-D-glucosaminyl-1,6-beta-D-glucosamine 1,4'-bisphosphate => 3-Deoxy-D-manno-octulosonyl-lipid IV(A). 2,3,2'3'-Tetrakis(3-hydroxytetradecanoyl)-D-glucosaminyl-1,6-beta-D-glucosamine 1,4'-bisphosphate + CMP-3-deoxy-D-manno-octulosonate <=> 3-Deoxy-D-manno-octulosonyl-lipid IV(A) + CMP (R04658, EC 2.4.99.12). Catalysed by 3-deoxy-D-manno-octulosonic-acid transferase: HEP74_00815.
(8) 3-Deoxy-D-manno-octulosonyl-lipid IV(A) => KDO2-lipid IVA. 3-Deoxy-D-manno-octulosonyl-lipid IV(A) + CMP-3-deoxy-D-manno-octulosonate <=> KDO2-lipid IVA + CMP (R05074, EC 2.4.99.13). Catalysed by 3-deoxy-D-manno-octulosonic-acid transferase: HEP74_00815.
(9) KDO2-lipid IVA => Lauroyl-KDO2-lipid IV(A). Reaction R05146. No gene is listed for this step.
(10) Lauroyl-KDO2-lipid IV(A) => KDO2-lipid A. Reaction R05075. No gene is listed for this step.

Further reactions:
1-Dephospho-KDO2-lipid A => 1-PEtN-KDO2-lipid A. Phosphatidylethanolamine + 1-Dephospho-KDO2-lipid A <=> Diacylglycerol + 1-PEtN-KDO2-lipid A (R12202, EC 2.7.8.43). Catalysed by lipid A ethanolaminephosphotransferase: HEP74_02943.
4'-Dephosphorylated 1-PEtN-KDO-lipid A => H. pylori KDO-lipid A. 4'-Dephosphorylated 1-PEtN-KDO-lipid A + H2O <=> H. pylori KDO-lipid A + (R)-3-(Tetradecanoyloxy)hexadecanoic acid (R12204, EC 3.1.1.-). Catalysed by lipid A 3-O-deacylase: HEP74_03366.
3-Deoxy-D-manno-octulosonyl-lipid IV(A) => 4-O-Phospho-alpha-Kdo-(2->6)-lipid IVA. 3-Deoxy-D-manno-octulosonyl-lipid IV(A) + ATP <=> 4-O-Phospho-alpha-Kdo-(2->6)-lipid IVA + ADP (R09767, EC 2.7.1.166). Catalysed by 3-deoxy-D-manno-octulosonic acid kinase: HEP74_03087.
KDO2-lipid A => KDO2-lipid A 1-(2-aminoethyl diphosphate). Phosphatidylethanolamine + KDO2-lipid A <=> Diacylglycerol + KDO2-lipid A 1-(2-aminoethyl diphosphate) (R11555, EC 2.7.8.43). Catalysed by lipid A ethanolaminephosphotransferase: HEP74_02943.
KDO2-lipid A 1-(2-aminoethyl diphosphate) => KDO2-lipid A 1,4'-bis(2-aminoethyl diphosphate). Phosphatidylethanolamine + KDO2-lipid A 1-(2-aminoethyl diphosphate) <=> Diacylglycerol + KDO2-lipid A 1,4'-bis(2-aminoethyl diphosphate) (R11557, EC 2.7.8.43). Catalysed by lipid A ethanolaminephosphotransferase: HEP74_02943.
KDO2-lipid A => 3'-O-Deacylated KDO2-lipid A. KDO2-lipid A + H2O <=> 3'-O-Deacylated KDO2-lipid A + (R)-3-(Tetradecanoyloxy)tetradecanoic acid (R12196, EC 3.1.1.-). Catalysed by lipid A 3-O-deacylase: HEP74_03366.
3-Deoxy-D-manno-octulosonyl-lipid IV(A) + CMP-3-deoxy-D-manno-octulosonate <=> Di[3-deoxy-D-manno-octulosonyl]-lipid IV(A) + CMP (R06285, EC 2.4.99.13). Catalysed by 3-deoxy-D-manno-octulosonic-acid transferase: HEP74_00815.

Other genes on the map:
HEP74_00589: lipid
HEP74_00814: lipid
HEP74_00582: polymerase [K02847; EC 2.4.99.26]
